A KEGG organism pathway
Organism: Costertonia aggregata (Prokaryotes > Bacteria > Bacteroidota > Costertonia)
The steps and any description are KEGG's general ones. This genome's genes are matched to them by orthology.

Reactions
- L-Tyrosine => L-Tyrosyl-tRNA(Tyr). ATP + L-Tyrosine + tRNA(Tyr) <=> AMP + Diphosphate + L-Tyrosyl-tRNA(Tyr) (R02918, EC 6.1.1.1). Catalysed by tyrosyl-tRNA synthetase: HYG79_10130.
- L-Alanine => L-Alanyl-tRNA. ATP + L-Alanine + tRNA(Ala) <=> AMP + Diphosphate + L-Alanyl-tRNA (R03038, EC 6.1.1.7). Catalysed by alanyl-tRNA synthetase: alaS (HYG79_11160).
- L-Arginine => L-Arginyl-tRNA(Arg). ATP + L-Arginine + tRNA(Arg) <=> AMP + Diphosphate + L-Arginyl-tRNA(Arg) (R03646, EC 6.1.1.19). Catalysed by arginyl-tRNA synthetase: HYG79_12430.
- L-Asparagine => L-Asparaginyl-tRNA(Asn). ATP + L-Asparagine + tRNA(Asn) <=> AMP + Diphosphate + L-Asparaginyl-tRNA(Asn) (R03648, EC 6.1.1.22). Catalysed by asparaginyl-tRNA synthetase: asnS (HYG79_04345).
- L-Cysteine => L-Cysteinyl-tRNA(Cys). ATP + L-Cysteine + tRNA(Cys) <=> AMP + Diphosphate + L-Cysteinyl-tRNA(Cys) (R03650, EC 6.1.1.16). Catalysed by cysteinyl-tRNA synthetase: HYG79_12795.
- L-Glutamine => Glutaminyl-tRNA. ATP + L-Glutamine + tRNA(Gln) <=> AMP + Diphosphate + Glutaminyl-tRNA (R03652, EC 6.1.1.18). Catalysed by glutaminyl-tRNA synthetase: HYG79_07915.
- Glycine => Glycyl-tRNA(Gly). ATP + Glycine + tRNA(Gly) <=> AMP + Diphosphate + Glycyl-tRNA(Gly) (R03654, EC 6.1.1.14). Catalysed by glycyl-tRNA synthetase: HYG79_09540.
- L-Histidine => L-Histidyl-tRNA(His). ATP + L-Histidine + tRNA(His) <=> AMP + Diphosphate + L-Histidyl-tRNA(His) (R03655, EC 6.1.1.21). Catalysed by histidyl-tRNA synthetase: HYG79_00500.
- L-Isoleucine => L-Isoleucyl-tRNA(Ile). ATP + L-Isoleucine + tRNA(Ile) <=> AMP + Diphosphate + L-Isoleucyl-tRNA(Ile) (R03656, EC 6.1.1.5). Catalysed by isoleucyl-tRNA synthetase: HYG79_09405.
- L-Leucine => L-Leucyl-tRNA. ATP + L-Leucine + tRNA(Leu) <=> AMP + Diphosphate + L-Leucyl-tRNA (R03657, EC 6.1.1.4). Catalysed by leucyl-tRNA synthetase: HYG79_10055.
- L-Lysine => L-Lysyl-tRNA. ATP + L-Lysine + tRNA(Lys) <=> AMP + Diphosphate + L-Lysyl-tRNA (R03658, EC 6.1.1.6). Catalysed by lysyl-tRNA synthetase, class II: lysS (HYG79_11375).
- L-Methionine => L-Methionyl-tRNA. ATP + L-Methionine + tRNA(Met) <=> AMP + Diphosphate + L-Methionyl-tRNA (R03659, EC 6.1.1.10). Catalysed by methionyl-tRNA synthetase: metG (HYG79_05795).
- L-Methionyl-tRNA + 10-Formyltetrahydrofolate <=> Tetrahydrofolate + N-Formylmethionyl-tRNA (R03940, EC 2.1.2.9). Catalysed by methionyl-tRNA formyltransferase: HYG79_15690.
- L-Phenylalanine => L-Phenylalanyl-tRNA(Phe). ATP + L-Phenylalanine + tRNA(Phe) <=> AMP + Diphosphate + L-Phenylalanyl-tRNA(Phe) (R03660, EC 6.1.1.20). Catalysed by phenylalanyl-tRNA synthetase alpha chain: pheS (HYG79_09115); phenylalanyl-tRNA synthetase beta chain: HYG79_00055.
- L-Proline => L-Prolyl-tRNA(Pro). ATP + L-Proline + tRNA(Pro) <=> AMP + Diphosphate + L-Prolyl-tRNA(Pro) (R03661, EC 6.1.1.15). Catalysed by prolyl-tRNA synthetase: HYG79_12825.
- L-Serine => L-Seryl-tRNA(Ser). ATP + L-Serine + tRNA(Ser) <=> AMP + Diphosphate + L-Seryl-tRNA(Ser) (R03662, EC 6.1.1.11). Catalysed by seryl-tRNA synthetase: serS (HYG79_05570).
- L-Threonine => L-Threonyl-tRNA(Thr). ATP + L-Threonine + tRNA(Thr) <=> AMP + Diphosphate + L-Threonyl-tRNA(Thr) (R03663, EC 6.1.1.3). Catalysed by threonyl-tRNA synthetase: thrS (HYG79_01865).
- L-Tryptophan => L-Tryptophanyl-tRNA(Trp). ATP + L-Tryptophan + tRNA(Trp) <=> AMP + Diphosphate + L-Tryptophanyl-tRNA(Trp) (R03664, EC 6.1.1.2). Catalysed by tryptophanyl-tRNA synthetase: trpS (HYG79_07440).
- L-Valine => L-Valyl-tRNA(Val). ATP + L-Valine + tRNA(Val) <=> AMP + Diphosphate + L-Valyl-tRNA(Val) (R03665, EC 6.1.1.9). Catalysed by valyl-tRNA synthetase: HYG79_02665.
- L-Aspartate => L-Aspartyl-tRNA(Asp). tRNA(Asp) + L-Aspartate + ATP <=> L-Aspartyl-tRNA(Asp) + Diphosphate + AMP (R05577, EC 6.1.1.12). Catalysed by aspartyl-tRNA synthetase: aspS (HYG79_07065).
- L-Serine => L-Seryl-tRNA(Sec). ATP + L-Serine + tRNA(Sec) <=> AMP + Diphosphate + L-Seryl-tRNA(Sec) (R08218, EC 6.1.1.11). Catalysed by seryl-tRNA synthetase: serS.

Other genes on the map
- HYG79_08930: tRNA-Ala [K14218]
- HYG79_00475: tRNA-Ala [K14218]
- HYG79_01850: tRNA-Ala [K14218]
- HYG79_11500: tRNA-Ala [K14218]
- HYG79_13010: tRNA-Arg [K14219]
- HYG79_15260: tRNA-Arg [K14219]
- HYG79_06085: tRNA-Arg [K14219]
- HYG79_03190: tRNA-Arg [K14219]
- HYG79_06895: tRNA-Asn [K14220]
- HYG79_05095: tRNA-Asp [K14221]
- HYG79_07950: tRNA-Cys [K14222]
- HYG79_04245: tRNA-Gln [K14223]
- HYG79_12830: tRNA-Glu [K14224]
- HYG79_12835: tRNA-Glu [K14224]
- HYG79_03830: tRNA-Gly [K14225]
- HYG79_02410: tRNA-Gly [K14225]
- HYG79_15860: tRNA-His [K14226]
- HYG79_00480: tRNA-Ile [K14227]
- HYG79_01855: tRNA-Ile [K14227]
- HYG79_11495: tRNA-Ile [K14227]
- HYG79_03835: tRNA-Leu [K14228]
- HYG79_05530: tRNA-Leu [K14228]
- HYG79_04570: tRNA-Leu [K14228]
- HYG79_01965: tRNA-Leu [K14228]
- HYG79_01960: tRNA-Lys [K14229]
- HYG79_08585: tRNA-Ile [K14230]
- HYG79_11110: tRNA-Met [K14230]
- HYG79_15665: tRNA-Met [K14230]
- HYG79_10650: tRNA-Phe [K14231]
- HYG79_01415: tRNA-Pro [K14232]
- HYG79_15255: tRNA-Pro [K14232]
- HYG79_01410: tRNA-Pro [K14232]
- HYG79_15250: tRNA-Ser [K14233]
- HYG79_04385: tRNA-Ser [K14233]
- HYG79_16060: tRNA-Ser [K14233]
- HYG79_02405: tRNA-Thr [K14234]
- HYG79_02420: tRNA-Thr [K14234]
- HYG79_02395: tRNA-Trp [K14235]
- HYG79_02415: tRNA-Tyr [K14236]
- HYG79_11665: tRNA-Val [K14237]
- HYG79_11565: tRNA-Val [K14237]

The pathway described above: Aminoacyl-tRNA biosynthesis - Costertonia aggregata
KEGG pathway cagg00970
Class: Genetic Information Processing > Translation
